# Vibrio cyclitrophicus 10N.286.55.C7

Carbohydrate-active enzymes of this genome, by CAZy family (locus or protein name [GenBank protein]).
Taxonomy ID: 47951
Lineage: cellular organisms; Bacteria; Pseudomonadati; Pseudomonadota; Gammaproteobacteria; Vibrionales; Vibrionaceae; Vibrio
Glycoside Hydrolases (GH) in 31 proteins; GlycosylTransferases (GT) in 27 proteins; Polysaccharide Lyases (PL) in 11 proteins; Carbohydrate Esterases (CE) in 3 proteins; Carbohydrate-Binding Modules (CBM) in 12 proteins

GH1
  BCV37_16820 [XNH06918.1]
  BCV37_15570 [XNH06697.1]
GH2
  BCV37_04985 [XNH05432.1]
  BCV37_06470 [XNH05682.1]
GH3
  BCV37_13920 (NagZ) [XNH04485.1]
GH9
  BCV37_04510 [XNH05350.1]
GH13
  BCV37_18255 [XNH07157.1]
  BCV37_05265 (TreC) [XNH05477.1]
  BCV37_17125 [XNH06973.1]
  BCV37_01785 [XNH04929.1]
GH18+CBM5
  BCV37_15730 [XNH06725.1]
GH20
  BCV37_04500 [XNH05348.1]
  BCV37_12740 [XNH04309.1]
GH23
  BCV37_13890 (SltY) [XNH04480.1]
  BCV37_13240 (MltF) [XNH04377.1]
  BCV37_03800 (MltC) [XNH05238.1]
GH23+CBM50+CBM50+CBM50
  BCV37_05490 [XNH05515.1]
GH32
  BCV37_15250 [XNH06643.1]
GH36
  BCV37_04950 [XNH05426.1]
GH38
  BCV37_19155 (MngB) [XNH06058.1]
GH77
  BCV37_17230 (MalQ) [XNH06989.1]
GH94
  BCV37_04495 [XNH05347.1]
GH102
  BCV37_13155 (MltA) [XNH04364.1]
GH103
  BCV37_06050 [XNH05613.1]
GHnc
  BCV37_08800 [XNH03651.1]
  BCV37_04265 [XNH05306.1]
GT1
  BCV37_00645 (PssE) [XNH04747.1]
  BCV37_00650 (fragment) [XNH04748.1]
  BCV37_14615 [XNH04608.1]
GT2
  BCV37_12665 [XNH04296.1]
  BCV37_07265 [XNH05812.1]
  BCV37_11860 [XNH04162.1]
  BCV37_16985 [XNH06948.1]
  BCV37_04925 [XNH05423.1]
  BCV37_00860 [XNH04785.1]
  BCV37_09085 [XNH03705.1]
GT4
  BCV37_11865 [XNH04163.1]
  BCV37_09055 [XNH03700.1]
  BCV37_09080 [XNH03704.1]
GT9
  BCV37_00880 [XNH04787.1]
GT19
  BCV37_05445 (LpxB) [XNH05507.1]
GT25
  BCV37_00890 [XNH04789.1]
GT28
  BCV37_14290 (MurG) [XNH04549.1]
GT35
  BCV37_17225 [XNH06988.1]
GT51
  BCV37_04445 (MrcB) [XNH05337.1]
  BCV37_02940 [XNH05104.1]
GT119
  BCV37_14295 (FtsW) [XNH04550.1]
  BCV37_13000 (RodA) [XNH04339.1]
GT121
  BCV37_09060 [XNH03701.1]
  BCV37_00805 [XNH04777.1]
GTnc
  BCV37_09070 [XNH03703.1]
  BCV37_19530 [XNH06114.1]
  BCV37_00680 (PseG) [XNH04754.1]
PL6
  BCV37_08120 [XNH03534.1]
PL7
  BCV37_08065 [XNH03525.1]
  BCV37_19130 [XNH06055.1]
  BCV37_13300 [XNH04385.1]
PL7+PL7
  BCV37_08045 [XNH03521.1]
PL15
  BCV37_09620 (fragment) [XNH03794.1]
  BCV37_08030 [XNH03519.1]
PL17
  BCV37_07965 [XNH03506.1]
  BCV37_17600 [XNH07046.1]
  BCV37_07970 [XNH03507.1]
CE4
  BCV37_15415 (PuuE) [XNH06671.1]
CE9
  BCV37_05830 (NagA) [XNH05573.1]
CE11
  BCV37_14265 (LpxC) [XNH04544.1]
CBM4+GH9
  BCV37_18720 [XNH05990.1]
CBM5+GH18+CBM5
  BCV37_18830 [XNH06004.1]
CBM5+GH19
  BCV37_13480 [XNH04417.1]
CBM32+PL7
  BCV37_08050 [XNH03522.1]
CBM41+CBM48+GH13
  BCV37_17120 (PulA) [XNH07249.1]
CBM48+GH13
  BCV37_17105 (GlgX) [XNH06970.1]
CBM50
  BCV37_04140 (NlpD) [XNH05296.1]
  BCV37_01525 [XNH04886.1]
CBM50+CBM50+CBM50
  BCV37_00370 [XNH04716.1]